A KEGG organism pathway
Organism: Muntiacus reevesi (Reeves' muntjac) (Eukaryotes > Animals > Mammals > Artiodactyla)
Genes are placed on KEGG's reference pathway by orthology. The organism may not use every step.

Interactions and regulation (reference wiring, genes placed by orthology)
- Key: -> activation, -| inhibition, => induced expression, =| repressed expression, --- binding, -+- dissociation, ..> indirect effect, -/- lost interaction, ... state change.
- CSF1 -> CSF1R
- CSF1R -> GRB2; PIK3R1 group (PIK3R1, PIK3R3, PIK3R2, PIK3CD, PIK3CB, PIK3CA) (indirect effect)
- GRB2 -> MAPK1/MAPK3 (indirect effect)
- PIK3R1 group -> AKT1/AKT2/AKT3 (indirect effect)
- IFNG -> IFNGR1/IFNGR2
- IFNGR1/IFNGR2 -> STAT1 (indirect effect)
- STAT1 -| TRAF6/TRAF2 (indirect effect)
- TRAF6/TRAF2 -> the complex of MAP3K7 + TAB1/TAB2
- TRAF6/TRAF2 --- LCK/FYN; GAB2
- TRAF6/TRAF2 -> RAC1; MAP3K14 (indirect effect)
- LCK/FYN -> PIK3R1 group (indirect effect)
- MAP3K14 -> CHUK (phosphorylation)
- CHUK -> NFKB2 (phosphorylation)
- NFKB2 => NFATC1; 136148258 [IFNB] group (136148258 [IFNB], 136148388 [IFNB], 136148420 [IFNB], 136148421 [IFNB], 136148422 [IFNB], 136148695 [IFNB], 136148700 [IFNB])
- GAB2 --- PLCG2
- RAC1 -> NOX1 group (NOX1, CYBA, NCF2, NCF1, NCF4)
- IL1A/IL1B -> IL1R1
- IL1R1 -> TRAF6/TRAF2 (indirect effect)
- CYLD -| TRAF6/TRAF2
- CYLD --- SQSTM1
- SQSTM1 --- TRAF6/TRAF2
- TNF -> TNFRSF1A
- TNFRSF1A -> TRAF6/TRAF2
- TGFB1/TGFB2 -> TGFBR1/TGFBR2
- TNFRSF11B -| TNFSF11
- TNFSF11 -> TNFRSF11A
- TNFRSF11A -> TRAF6/TRAF2
- TNFRSF11A -> BTK/TEC (indirect effect)
- TNFRSF11A -> FCGR1A group (FCGR1A, FCGR2A, FCGR2B, 136160884 [FCGR3]); TYROBP (phosphorylation, indirect effect)
- BTK/TEC -> PLCG2 (phosphorylation)
- BTK/TEC --- BLNK/LCP2
- BLNK/LCP2 --- PLCG2
- FHL2 -| TRAF6/TRAF2
- MAP3K7 -> MAP2K1; MAP2K6; MAP2K7 (phosphorylation, indirect effect)
- MAP3K7 -> IKBKB (phosphorylation)
- IKBKB phosphorylates NFKBIA
- NFKBIA -+- NFKB1/RELA
- NFKB1/RELA => NFATC1; 136148258 [IFNB] group
- MAP2K6 -> MAPK13 group (MAPK13, MAPK14, MAPK11, MAPK12) (phosphorylation)
- MAPK13 group -> FOS group (FOS, FOSL1, FOSL2, FOSB, JUN, JUND, JUNB) (phosphorylation)
- FOS group => NFATC1; 136148258 [IFNB] group; CTSK; ACP5; CALCR; ITGB3
- MAP2K7 -> MAPK10/MAPK9/MAPK8 (phosphorylation)
- MAPK10/MAPK9/MAPK8 -> FOS group (phosphorylation)
- the complex of OSCAR + FCGR1A group --- SYK
- SYK -> BLNK/LCP2 (phosphorylation)
- the complex of SIRPA/136159402 [SIRPA_B1_G] + TYROBP --- SYK
- Hydrogen peroxide -> MAPK13 group; MAPK10/MAPK9/MAPK8 (indirect effect)
- PPP3CA group (PPP3CA, PPP3CB, PPP3CC, PPP3R1, PPP3R2) -> NFATC1 (dephosphorylation)
- NFATC1 => CTSK; ACP5; CALCR; ITGB3
- 136148258 [IFNB] group -> IFNAR1/IFNAR2
- IFNAR1/IFNAR2 --- JAK1/TYK2
- JAK1/TYK2 -> STAT1/STAT2 (phosphorylation)
- STAT1/STAT2 --- IRF9
- IRF9 -| FOS (indirect effect)
- SOCS1/SOCS3 --- JAK1/TYK2
- CAMK4 -> CREB1 (phosphorylation)
- CREB1 => CTSK; ACP5; CALCR; ITGB3; FOS
- PPARG => FOS

Genes
- PIK3CD (136168397): phosphatidylinositol-4,5-bisphosphate 3-kinase catalytic subunit alpha/beta/delta [K00922; EC 2.7.1.153]
- PIK3CB (136173277): phosphatidylinositol-4,5-bisphosphate 3-kinase catalytic subunit alpha/beta/delta [K00922; EC 2.7.1.153]
- PIK3CA (136173768): phosphatidylinositol-4,5-bisphosphate 3-kinase catalytic subunit alpha/beta/delta [K00922; EC 2.7.1.153]
- CTSK (136145964): cathepsin K [K01371; EC 3.4.22.38]
- NFKB1 (136148014): nuclear factor NF-kappa-B p105 subunit [K02580]
- PIK3R1 (136146704): phosphoinositide-3-kinase regulatory subunit alpha/beta/delta [K02649]
- PIK3R3 (136152603): phosphoinositide-3-kinase regulatory subunit alpha/beta/delta [K02649]
- PIK3R2 (136155561): phosphoinositide-3-kinase regulatory subunit alpha/beta/delta [K02649]
- TNF (136151437): tumor necrosis factor superfamily, member 2 [K03156]
- TNFRSF1A (136173123): tumor necrosis factor receptor superfamily member 1A [K03158]
- TRAF2 (136163605): TNF receptor-associated factor 2 [K03173; EC 2.3.2.27]
- TRAF6 (136174235): TNF receptor-associated factor 6 [K03175; EC 2.3.2.27]
- PPP3CA (136147782): serine/threonine-protein phosphatase 2B catalytic subunit [K04348; EC 3.1.3.16]
- PPP3CB (136159867): serine/threonine-protein phosphatase 2B catalytic subunit [K04348; EC 3.1.3.16]
- PPP3CC (136176916): serine/threonine-protein phosphatase 2B catalytic subunit [K04348; EC 3.1.3.16]
- GRB2 (136149081): growth factor receptor-bound protein 2 [K04364]
- MAP2K1 (136172493): mitogen-activated protein kinase kinase 1 [K04368; EC 2.7.12.2]
- MAPK1 (136145840): (RefSeq) mitogen-activated protein kinase 1 isoform X1 [K04371; EC 2.7.11.24]
- MAPK3 (136160648): (RefSeq) mitogen-activated protein kinase 3 [K04371; EC 2.7.11.24]
- FOS (136172015): proto-oncogene protein c-fos [K04379]
- IL1A (136164347): interleukin 1 alpha [K04383]
- IL1R1 (136164554): interleukin 1 receptor type I [K04386]
- TGFBR2 (136166538): TGF-beta receptor type-2 [K04388; EC 2.7.11.30]
- RAC1 (136160297): (RefSeq) ras-related C3 botulinum toxin substrate 1 isoform X1 [K04392]
- TAB1 (136174220): TAK1-binding protein 1 [K04403]
- TAB2 (136165167): TAK1-binding protein 2 [K04404]
- MAP3K7 (136150660): mitogen-activated protein kinase kinase kinase 7 [K04427; EC 2.7.11.25]
- MAP2K7 (136155778): mitogen-activated protein kinase kinase 7 [K04431; EC 2.7.12.2]
- MAP2K6 (136150052): mitogen-activated protein kinase kinase 6 [K04433; EC 2.7.12.2]
- MAPK10 (136152807): mitogen-activated protein kinase 8/9/10 (c-Jun N-terminal kinase) [K04440; EC 2.7.11.24]
- MAPK9 (136155485): mitogen-activated protein kinase 8/9/10 (c-Jun N-terminal kinase) [K04440; EC 2.7.11.24]
- MAPK8 (136159918): mitogen-activated protein kinase 8/9/10 (c-Jun N-terminal kinase) [K04440; EC 2.7.11.24]
- MAPK13 (136151288): p38 MAP kinase [K04441; EC 2.7.11.24]
- MAPK14 (136151773): p38 MAP kinase [K04441; EC 2.7.11.24]
- MAPK11 (136160594): p38 MAP kinase [K04441; EC 2.7.11.24]
- MAPK12 (136175484): p38 MAP kinase [K04441; EC 2.7.11.24]
- NFATC1 (136166227): nuclear factor of activated T-cells, cytoplasmic 1 [K04446]
- JUN (136151139): transcription factor AP-1 [K04448]
- JUND (136155563): transcription factor jun-D [K04449]
- AKT1 (136147120): RAC serine/threonine-protein kinase [K04456; EC 2.7.11.1]
- AKT2 (136161334): RAC serine/threonine-protein kinase [K04456; EC 2.7.11.1]
- AKT3 (136168320): RAC serine/threonine-protein kinase [K04456; EC 2.7.11.1]
- MAP3K14 (136149661): mitogen-activated protein kinase kinase kinase 14 [K04466; EC 2.7.11.25]
- CHUK (136160045): inhibitor of nuclear factor kappa-B kinase subunit alpha [K04467; EC 2.7.11.10]
- NFKB2 (136160083): nuclear factor of kappa light polypeptide gene enhancer in B-cells 2 [K04469]
- FOSL1 (136169752): fos-like antigen 1 [K04502]
- IL1B (136162876): interleukin 1 beta [K04519]
- CALCR (136171090): calcitonin receptor [K04576]
- TGFBR1 (136148701): TGF-beta receptor type-1 [K04674; EC 2.7.11.30]
- IFNG (136166154): interferon gamma [K04687]
- IRF9 (136171436): interferon regulatory factor 9 [K04693]
- SOCS1 (136158476): suppressor of cytokine signaling 1 [K04694]
- SOCS3 (136149888): suppressor of cytokine signaling 3 [K04696]
- NFKBIA (136147363): NF-kappa-B inhibitor alpha [K04734]
- RELA (136169741): transcription factor p65 [K04735]
- ITPR1 (136166665): inositol 1,4,5-triphosphate receptor type 1 [K04958]
- ITPR2 (136171442): inositol 1,4,5-triphosphate receptor type 2 [K04959]
- ITPR3 (136151886): inositol 1,4,5-triphosphate receptor type 3 [K04960]
- CSF1R (136156270): macrophage colony-stimulating factor 1 receptor [K05090; EC 2.7.10.1]
- IFNAR1 (136152546): interferon receptor 1 [K05130]
- IFNAR2 (136152260): interferon receptor 2 [K05131]
- IFNGR1 (136165211): interferon gamma receptor 1 [K05132]
- IFNGR2 (136152375): interferon gamma receptor 2 [K05133]
- TNFRSF11A (136167688): tumor necrosis factor receptor superfamily member 11A [K05147]
- TNFRSF11B (136145162): tumor necrosis factor receptor superfamily member 11B [K05148]
- 136148258: interferon beta-2-like [K05415]
- 136148388: interferon beta-2 [K05415]
- 136148420: interferon beta-2-like [K05415]
- 136148421: interferon beta-2-like [K05415]
- 136148422: interferon beta-2-like [K05415]
- 136148695: interferon beta-2-like [K05415]
- 136148700: interferon beta-2-like [K05415]
- CSF1 (136147900): macrophage colony-stimulating factor 1 [K05453]
- TNFSF11 (136144032): tumor necrosis factor ligand superfamily member 11 [K05473]
- FYN (136150648): tyrosine-protein kinase Fyn [K05703; EC 2.7.10.2]
- ATP2A2 (136145793): P-type Ca2+ transporter type 2A [K05853; EC 7.2.2.10]
- ATP2A3 (136149643): P-type Ca2+ transporter type 2A [K05853; EC 7.2.2.10]
- ATP2A1 (136160634): P-type Ca2+ transporter type 2A [K05853; EC 7.2.2.10]
- SYK (136176765): spleen tyrosine kinase [K05855; EC 2.7.10.2]
- LCK (136163146): lymphocyte cell-specific protein tyrosine kinase [K05856; EC 2.7.10.2]
- PLCG2 (136160877): phosphatidylinositol phospholipase C, gamma-2 [K05859; EC 3.1.4.11]
- CAMK4 (136169176): calcium/calmodulin-dependent protein kinase IV [K05869; EC 2.7.11.17]
- CREB1 (136164963): cyclic AMP-responsive element-binding protein 1 [K05870]
- PPP3R1 (136164275): serine/threonine-protein phosphatase 2B regulatory subunit [K06268]
- PPP3R2 (136176296): serine/threonine-protein phosphatase 2B regulatory subunit [K06268]
- 136160884: low affinity immunoglobulin gamma Fc region receptor III-A-like isoform X1 [K06463]
- FCGR2A (136176516): low affinity immunoglobulin gamma Fc receptor II-a [K06472]
- ITGB3 (136149124): (RefSeq) integrin beta-3 [K06493]
- FCGR1A (136162431): high affinity immunoglobulin gamma Fc receptor I [K06498]
- SIRPA (136159399): signal-regulatory protein alpha/beta1/gamma [K06551]
- 136159402: signal-regulatory protein alpha/beta1/gamma [K06551]
- IKBKB (136176458): inhibitor of nuclear factor kappa-B kinase subunit beta [K07209; EC 2.7.11.10]
- IKBKG (136154009): inhibitor of nuclear factor kappa-B kinase subunit gamma [K07210]
- LCP2 (136146379): lymphocyte cytosolic protein 2 [K07361]
- TEC (136152944): tyrosine-protein kinase Tec [K07364; EC 2.7.10.2]
- BTK (136153317): Bruton agammaglobulinemia tyrosine kinase [K07370; EC 2.7.10.2]
- BLNK (136158256): B-cell linker protein [K07371]
- TYROBP (136161272): TYRO protein tyrosine kinase binding protein [K07992]
- NOX1 (136153614): NADPH oxidase 1 [K08008]
- CYBA (136158648): cytochrome b-245, alpha polypeptide [K08009]
- NCF2 (136169193): neutrophil cytosolic factor 2 [K08010]
- NCF1 (136160741): neutrophil cytosolic factor 1 [K08011]
- NCF4 (136159346): neutrophil cytosolic factor 4 [K08012]
- GAB2 (136169199): GRB2-associated-binding protein 2 [K08091]
- PPARG (136167869): peroxisome proliferator-activated receptor gamma [K08530]
- CYLD (136160971): ubiquitin carboxyl-terminal hydrolase CYLD [K08601; EC 3.4.19.12]
- JUNB (136155682): transcription factor jun-B [K09028]
- FOSB (136161457): protein FosB [K09029]
- FOSL2 (136164104): fos-like antigen 2 [K09030]
- SPI1 (136174301): transcription factor PU.1 [K09438]
- MITF (136166686): microphthalmia-associated transcription factor [K09455]
- JAK1 (136150785): Janus kinase 1 [K11217; EC 2.7.10.2]
- TYK2 (136155722): non-receptor tyrosine-protein kinase TYK2 [K11219; EC 2.7.10.2]
- STAT1 (136165051): signal transducer and activator of transcription 1 [K11220]
- STAT2 (136167326): signal transducer and activator of transcription 2 [K11221]
- FCGR2B (136160857): low affinity immunoglobulin gamma Fc receptor II-b [K12560]
- TGFB1 (136161363): transforming growth factor beta-1 [K13375]
- TGFB2 (136169988): transforming growth factor beta-2 [K13376]
- OSCAR (136161777): osteoclast-associated immunoglobulin-like receptor [K14377]
- ACP5 (136166525): tartrate-resistant acid phosphatase type 5 [K14379; EC 3.1.3.2]
- FHL2 (136164538): four and a half LIM domains protein 2 [K14380]
- SQSTM1 (136155490): (RefSeq) sequestosome-1 isoform X1 [K14381]
- NFATC2 (136159698): nuclear factor of activated T-cells, cytoplasmic 2 [K17332]
- TMEM64 (136144989): transmembrane protein 64 [K26770]

The pathway described above: Osteoclast differentiation - Muntiacus reevesi (Reeves' muntjac)
KEGG pathway mree04380
Class: Organismal Systems > Development and regeneration
